Pathway: Alanine, aspartate and glutamate metabolism - Horticoccus luteus
KEGG pathway ole00250
Organism: Horticoccus luteus (Prokaryotes > Bacteria > Verrucomicrobiota > Horticoccus)
Derived from the reference map by orthology, which does not show that the pathway is active here.
Class: Metabolism > Amino acid metabolism

[Reactions]
4-Aminobutanoate <=> Succinate semialdehyde. 4-Aminobutanoate + 2-Oxoglutarate <=> Succinate semialdehyde + L-Glutamate (R01648, EC 2.6.1.19). Catalysed by 4-aminobutyrate aminotransferase: K0B96_14685.
L-Glutamate <=> Ammonia + 2-Oxoglutarate. L-Glutamate + NAD+ + H2O <=> 2-Oxoglutarate + Ammonia + NADH + H+ (R00243, EC 1.4.1.3). Catalysed by glutamate dehydrogenase (NAD(P)+): K0B96_08680.
L-Glutamate <=> Ammonia + 2-Oxoglutarate. L-Glutamate + NADP+ + H2O <=> 2-Oxoglutarate + Ammonia + NADPH + H+ (R00248, EC 1.4.1.13, 1.4.1.3, 1.4.1.4). Catalysed by glutamate dehydrogenase (NAD(P)+): K0B96_08680; glutamate dehydrogenase (NADP+): gdhA (K0B96_16655); glutamate synthase (NADPH) large chain: gltB (K0B96_16910); glutamate synthase (NADPH) small chain: K0B96_16905.
L-Glutamine + 2-Oxoglutarate => L-Glutamate. 2 L-Glutamate + NADP+ <=> L-Glutamine + 2-Oxoglutarate + NADPH + H+ (R00114, EC 1.4.1.13). Catalysed by glutamate synthase (NADPH) large chain: gltB; glutamate synthase (NADPH) small chain: K0B96_16905.
L-Glutamate => L-Glutamine. ATP + L-Glutamate + Ammonia <=> ADP + Orthophosphate + L-Glutamine (R00253, EC 6.3.1.2). Catalysed by glutamine synthetase: K0B96_04530.
L-Glutamine => Ammonia + L-Glutamate. L-Glutamine + H2O <=> L-Glutamate + Ammonia (R00256, EC 6.3.5.5). Catalysed by carbamoyl-phosphate synthase large subunit: K0B96_09215, carB (K0B96_12180); carbamoyl-phosphate synthase small subunit: carA (K0B96_14390).
L-Glutamine => Carbamoyl phosphate. 2 ATP + L-Glutamine + HCO3- + H2O <=> 2 ADP + Orthophosphate + L-Glutamate + Carbamoyl phosphate (R00575, EC 6.3.5.5). Catalysed by carbamoyl-phosphate synthase large subunit: K0B96_09215, carB; carbamoyl-phosphate synthase small subunit: carA.
L-Glutamine => D-Glucosamine 6-phosphate. L-Glutamine + D-Fructose 6-phosphate <=> L-Glutamate + D-Glucosamine 6-phosphate (R00768, EC 2.6.1.16). Catalysed by glutamine---fructose-6-phosphate transaminase (isomerizing): glmS (K0B96_05940).
L-Glutamine => 5-Phosphoribosylamine. 5-Phosphoribosylamine + Diphosphate + L-Glutamate <=> L-Glutamine + 5-Phospho-alpha-D-ribose 1-diphosphate + H2O (R01072, EC 2.4.2.14). Catalysed by amidophosphoribosyltransferase: K0B96_11355.
(S)-1-Pyrroline-5-carboxylate <=> L-Glutamate. (S)-1-Pyrroline-5-carboxylate + NAD+ + 2 H2O <=> L-Glutamate + NADH + H+ (R00707, EC 1.2.1.88). Catalysed by RHH-type transcriptional regulator, proline utilization regulon repressor / proline dehydrogenase / delta 1-pyrroline-5-carboxylate dehydrogenase: K0B96_02180.
(S)-1-Pyrroline-5-carboxylate <=> L-Glutamate. (S)-1-Pyrroline-5-carboxylate + NADP+ + 2 H2O <=> L-Glutamate + NADPH + H+ (R00708, EC 1.2.1.88). Catalysed by RHH-type transcriptional regulator, proline utilization regulon repressor / proline dehydrogenase / delta 1-pyrroline-5-carboxylate dehydrogenase: K0B96_02180.
Pyruvate => L-Alanine. L-Alanine + NAD+ + H2O <=> Pyruvate + Ammonia + NADH + H+ (R00396, EC 1.4.1.1). Catalysed by alanine dehydrogenase: ald (K0B96_03130).
L-Aspartate <=> Oxaloacetate. L-Aspartate + 2-Oxoglutarate <=> Oxaloacetate + L-Glutamate (R00355, EC 2.6.1.1). Catalysed by aspartate aminotransferase: K0B96_08240.
L-Aspartate => Oxaloacetate. L-Aspartate + H2O + Oxygen <=> Oxaloacetate + Ammonia + Hydrogen peroxide (R00357, EC 1.4.3.16). Catalysed by L-aspartate oxidase: nadB (K0B96_00245).
L-Asparagine => L-Aspartate. L-Asparagine + H2O <=> L-Aspartate + Ammonia (R00485, EC 3.5.1.1). Catalysed by L-asparaginase: K0B96_00115.
L-Aspartate <=> L-Asparagine. ATP + L-Aspartate + L-Glutamine + H2O <=> AMP + Diphosphate + L-Asparagine + L-Glutamate (R00578, EC 6.3.5.4). Catalysed by asparagine synthase (glutamine-hydrolysing): asnB (K0B96_07820).
L-Aspartate => N6-(1,2-Dicarboxyethyl)-AMP. GTP + IMP + L-Aspartate <=> GDP + Orthophosphate + N6-(1,2-Dicarboxyethyl)-AMP (R01135, EC 6.3.4.4). Catalysed by adenylosuccinate synthase: K0B96_05935.
N6-(1,2-Dicarboxyethyl)-AMP => Fumarate. N6-(1,2-Dicarboxyethyl)-AMP <=> Fumarate + AMP (R01083, EC 4.3.2.2). Catalysed by adenylosuccinate lyase: purB (K0B96_00085).
L-Aspartate => N-Carbamoyl-L-aspartate. Carbamoyl phosphate + L-Aspartate <=> Orthophosphate + N-Carbamoyl-L-aspartate (R01397, EC 2.1.3.2). Catalysed by aspartate carbamoyltransferase catalytic subunit: K0B96_11550.
L-Aspartate => N-(L-Arginino)succinate. ATP + L-Citrulline + L-Aspartate <=> AMP + Diphosphate + N-(L-Arginino)succinate (R01954, EC 6.3.4.5). Catalysed by argininosuccinate synthase: K0B96_01605.
N-(L-Arginino)succinate => Fumarate. N-(L-Arginino)succinate <=> Fumarate + L-Arginine (R01086, EC 4.3.2.1). Catalysed by argininosuccinate lyase: argH (K0B96_13905).

[Compounds on the reference map, across all species]
Ammonia; Pyruvate; L-Glutamate; 2-Oxoglutarate; Oxaloacetate; L-Alanine; Succinate; L-Aspartate; L-Glutamine; Fumarate; L-Asparagine; Citrate; Carbamoyl phosphate; Succinate semialdehyde; 4-Aminobutanoate; D-Glucosamine 6-phosphate; D-Aspartate; N-Carbamoyl-L-aspartate; 2-Oxoglutaramate; N-Acetyl-L-aspartate; 2-Oxosuccinamate; 5-Phosphoribosylamine; N-(L-Arginino)succinate; N6-(1,2-Dicarboxyethyl)-AMP; (S)-1-Pyrroline-5-carboxylate; N-Acetylaspartylglutamate; beta-Citryl-L-glutamate; N-Acetylaspartylglutamylglutamate

[Related pathways]
Glycolysis / Gluconeogenesis; Citrate cycle (TCA cycle); Arginine biosynthesis; Purine metabolism; Pyrimidine metabolism; Glycine, serine and threonine metabolism; Monobactam biosynthesis; Lysine biosynthesis; Arginine and proline metabolism; Histidine metabolism; beta-Alanine metabolism; Cyanoamino acid metabolism; D-Amino acid metabolism; Glutathione metabolism; Amino sugar and nucleotide sugar metabolism; Pyruvate metabolism; Glyoxylate and dicarboxylate metabolism; Butanoate metabolism; C5-Branched dibasic acid metabolism; Nicotinate and nicotinamide metabolism; Pantothenate and CoA biosynthesis; Porphyrin metabolism; Nitrogen metabolism
